# Steap4
Organism: Rattus norvegicus (translated from human by orthology)
Identifier: Q4V8K1
Protein name: Metalloreductase STEAP4

Regulation collected from pathway and interaction resources:
- A0A0G2JSI8 activates Steap4 [SPIKE; PMID 15897894]
- A0A0G2JSI8 induces transcription of Steap4 [ExTRI, HTRIdb; PMID 22155408, 20610535]
- A6HQV2 induces transcription of Steap4 [TFactS; PMID 19095649]